One subsystem of EMBL GEMs Leptospira alexanderi serovar Manhao 3 str L 60, a genome-scale metabolic model of Leptospira alexanderi serovar Manhao 3 str L 60: 8 reactions and 8 genes.
The model file names no subsystems; reactions are grouped by the subsystem or pathway that their identifiers have in BiGG, VMH, KEGG or MetaCyc, so a group may be only a fragment of its pathway.

reaction | equation | compartment | EC | gene rule | PMID
Imidazole glycerol 3 phosphate synthase | L-Glutamine + 5-[(5-phospho-1-deoxyribulos-1-ylamino)methylideneamino]-1-(5-phosphoribosyl)imidazole-4-carboxamide → 5-Amino-1-(5-Phospho-D-ribosyl)imidazole-4-carboxamide + D-erythro-1-(Imidazol-4-yl)glycerol 3-phosphate + L-Glutamate + 2 H+ | cytosol | 2.4.2.-, 4.1.3.-, 4.3.2. | WP_010578875.1 | -
Imidazoleglycerol phosphate dehydratase | D-erythro-1-(Imidazol-4-yl)glycerol 3-phosphate + H+ → H2O + 3-(Imidazol-4-yl)-2-oxopropyl phosphate | cytosol | 4.2.1.19 | WP_020983042.1 | -
Histidinol phosphate transaminase | L-Glutamate + 3-(Imidazol-4-yl)-2-oxopropyl phosphate → 2-Oxoglutarate + H+ + L-Histidinol phosphate | cytosol | 2.6.1.9 | WP_020983095.1 or WP_020983849.1 | -
Ornithine transacetylase | N2-Acetyl-L-ornithine + L-Glutamate ⇌ N-Acetyl-L-glutamate + L Ornithine | cytosol | 2.3.1.35 | WP_010577606.1 | -
Ornithine carbamoyltransferase | Carbamoyl phosphate + L Ornithine ⇌ L-Citrulline + H+ + Phosphate | cytosol | 2.1.3.3 | WP_020984030.1 | -
Phosphoribosyl AMP cyclohydrolase | H+ + H2O + 1-(5-Phosphoribosyl)-AMP → 1-(5-Phosphoribosyl)-5-[(5-phosphoribosylamino)methylideneamino]imidazole-4-carboxamide | cytosol | 3.5.4.19 | WP_002630316.1 | -
L methionine S oxide reductase  trdrd | Reduced thioredoxin + L Methionine S oxide → H2O + L-Methionine + Oxidized thioredoxin | cytosol | 1.8.4.13, 1.8.4.14 | WP_039942676.1 | -
L methionine S oxide reductase  H2O2 | Hydrogen peroxide + L-Methionine → H2O + L Methionine S oxide | cytosol | - | WP_039942676.1 | -

Genes: WP_020983095.1, WP_020983849.1, WP_010578875.1, WP_020983042.1, WP_039942676.1, WP_020984030.1, WP_010577606.1, WP_002630316.1

Subsystem: Amino acids and related molecules